A KEGG organism pathway
Organism: Vidua macroura (Pin-tailed whydah) (Eukaryotes > Animals > Birds > Passeriformes)
Genes are placed on KEGG's reference pathway by orthology. The organism may not use every step.
Only part of this genome's gene assignments is listed here.

Reactions:
  L-Selenocysteine => L-Alanine + Hydrogen selenide. L-Selenocysteine + Reduced acceptor <=> Hydrogen selenide + L-Alanine + Acceptor (R03599, EC 4.4.1.16). Catalysed by selenocysteine lyase: SCLY (128812074).
  Hydrogen selenide => Selenophosphoric acid. ATP + Hydrogen selenide + H2O <=> AMP + Selenophosphoric acid + Orthophosphate (R03595, EC 2.7.9.3). Catalysed by selenide, water dikinase: SEPHS1 (128807040).
  O-Phosphoseryl-tRNA(Sec) + Selenophosphoric acid => L-Selenocysteinyl-tRNA(Sec). O-Phosphoseryl-tRNA(Sec) + Selenophosphoric acid + H2O <=> L-Selenocysteinyl-tRNA(Sec) + 2 Orthophosphate (R08224, EC 2.9.1.2). Catalysed by O-phospho-L-seryl-tRNASec:L-selenocysteinyl-tRNA synthase: SEPSECS (128806732).
  Se-Methyl-L-selenocysteine => Methaneselenol. Se-Methyl-L-selenocysteine + H2O <=> Pyruvate + Ammonia + Methaneselenol (R09366, EC 4.4.1.13). Catalysed by kynurenine---oxoglutarate transaminase / cysteine-S-conjugate beta-lyase / glutamine---phenylpyruvate transaminase: KYAT3 (128811311), KYAT1 (128817511).
  Se-Methyl-L-selenocysteine => Methylselenopyruvate. Se-Methyl-L-selenocysteine + 4-Methylthio-2-oxobutanoic acid <=> Methylselenopyruvate + L-Methionine (R09373, EC 2.6.1.-). Catalysed by kynurenine---oxoglutarate transaminase / cysteine-S-conjugate beta-lyase / glutamine---phenylpyruvate transaminase: KYAT3, KYAT1.
  L-Selenocystathionine => Selenohomocysteine. L-Selenocystathionine + H2O <=> Selenohomocysteine + Ammonia + Pyruvate (R04941, EC 4.4.1.13). Catalysed by kynurenine---oxoglutarate transaminase / cysteine-S-conjugate beta-lyase / glutamine---phenylpyruvate transaminase: KYAT3, KYAT1.
  Selenite => Hydrogen selenide. Hydrogen selenide + 3 NADP+ + 3 H2O <=> Selenite + 3 NADPH + 5 H+ (R03596, EC 1.8.1.9). Catalysed by thioredoxin reductase (NADPH): TXNRD1 (128807943), TXNRD3 (128813865), TXNRD2 (128816416).
  Methylselenic acid => Methaneselenol. 2 NADPH + 2 H+ + Methylselenic acid <=> 2 NADP+ + 2 H2O + Methaneselenol (R09372, EC 1.8.1.9). Catalysed by thioredoxin reductase (NADPH): TXNRD1, TXNRD3, TXNRD2.

Name of this pathway: Selenocompound metabolism - Vidua macroura (Pin-tailed whydah)
KEGG pathway vmc00450
Class: Metabolism > Metabolism of other amino acids
